EMBL GEMs Bacillus shacheensis HNA 14: Methionine Metabolism
Organism: Bacillus shacheensis HNA 14
19 reactions and 11 genes.
The model file names no subsystems; reactions are grouped by the subsystem or pathway that their identifiers have in BiGG, VMH, KEGG or MetaCyc, so a group may be only a fragment of its pathway.

1. 1 2 dihydroxy 3 keto 5 methylthiopentene dioxygenase  2 keto 4 methylthiobutyrate
   O2 + 1 2 dihydroxy 3 keto 5 methylthiopentene → Formate + 2-keto-4-methylthiobutyrate  (cytosol)

2. Homoserine O trans acetylase, EC 2.3.1.31
   Acetyl-CoA + L-Homoserine ⇌ Coenzyme A + O Acetyl L homoserine  (cytosol)
   Genes: WP_059103460.1 or WP_059105401.1

3. O acetylhomoserine  thiol  lyase, EC 2.5.1.49
   Hydrogen sulfide + O Acetyl L homoserine → Acetate + H+ + L-Homocysteine  (cytosol)
   Genes: WP_059105401.1

4. Methionine synthase, EC 2.1.1.13
   5-Methyltetrahydrofolate + L-Homocysteine → H+ + L-Methionine + 5,6,7,8-Tetrahydrofolate  (cytosol)
   Genes: WP_059102883.1 or WP_059103532.1

5. Methionine adenosyltransferase, EC 2.5.1.6
   ATP + H2O + L-Methionine → S-Adenosyl-L-methionine + Phosphate + Diphosphate  (cytosol)
   Genes: WP_059103740.1

6. Cytosine 5 methyltransferase, EC 2.1.1.37
   S-Adenosyl-L-methionine + Cytosine ⇌ S-Adenosyl-L-homocysteine + H+ + 5-Methylcytosine  (cytosol)

7. S-adenosylhomocysteine nucleosidase, EC 3.2.2.9
   S-Adenosyl-L-homocysteine + H2O → Adenine + S-Ribosyl-L-homocysteine  (cytosol)
   Genes: WP_059102725.1

8. S-ribosylhomocysteine cleavage enzyme, EC 4.4.1.21
   S-Ribosyl-L-homocysteine → 4,5-dihydroxy-2,3-pentanedione + L-Homocysteine  (cytosol)
   Genes: WP_059103672.1

9. 4,5-dihydroxy-2,3-pentanedione cyclization (spontaneous)
   4,5-dihydroxy-2,3-pentanedione → H2O + 4-hydroxy-5-methyl-3(2H)-furanone  (cytosol)
   Genes: none (spontaneous)

10. METS, EC 2.1.1.13
   5-Methyltetrahydrofolate + L-Homocysteine → L-Methionine + 5,6,7,8-Tetrahydrofolate  (cytosol)
   Genes: WP_059103532.1

11. Methionine g lyase, EC 4.4.1.11
   H2O + L-Methionine → 2-Oxobutanoate + Ammonium + Methanethiol  (cytosol)
   Genes: WP_059105252.1 or WP_059105401.1

12. Metb1, EC 2.5.1.48
   L-Cysteine + O Acetyl L homoserine → Acetate + L-Cystathionine + H+  (cytosol)
   Genes: WP_059105401.1

13. Cystathionine g lyase, EC 4.4.1.1
   L-Cystathionine + H2O → 2-Oxobutanoate + L-Cysteine + Ammonium  (cytosol)
   Genes: WP_059105401.1 or WP_059105614.1

14. O-succinylhomoserine lyase (L-cysteine), EC 2.5.1.48
   L-Cysteine + O-Succinyl-L-homoserine → L-Cystathionine + H+ + Succinate  (cytosol)
   Genes: WP_059105401.1 or WP_059105614.1

15. Cystathionine b-lyase, EC 4.4.1.8
   L-Cystathionine + H2O → L-Homocysteine + Ammonium + Pyruvate  (cytosol)
   Genes: WP_059103732.1 or WP_059105401.1

16. Homoserine O-succinyltransferase, EC 2.3.1.46
   L-Homoserine + Succinyl-CoA → Coenzyme A + O-Succinyl-L-homoserine  (cytosol)
   Genes: WP_059103460.1

17. O succinylhomoserine lyase  H2S, EC 2.5.1.-, 2.5.1.48
   Hydrogen sulfide + O-Succinyl-L-homoserine → L-Homocysteine + Succinate  (cytosol)
   Genes: WP_059103530.1

18. O-succinylhomoserine lyase (H2S), EC 2.5.1.48
   Hydrogen sulfide + O-Succinyl-L-homoserine → H+ + L-Homocysteine + Succinate  (cytosol)
   Genes: WP_059105401.1 or WP_059105614.1

19. O succinylhomoserine lyase  elimination   reversible, EC 4.2.99.9
   H2O + O-Succinyl-L-homoserine → 2-Oxobutanoate + H+ + Ammonium + Succinate  (cytosol)
   Genes: WP_059103530.1 or WP_059105401.1 or WP_059105614.1

Genes: WP_059102725.1, WP_059105401.1, WP_059105614.1, WP_059103732.1, WP_059103460.1, WP_059103740.1, WP_059105252.1, WP_059102883.1, WP_059103532.1, WP_059103672.1, WP_059103530.1